Lipoprotein biosynthesis (signal peptide cleavage) in Roseicyclus mahoneyensis

Class: Protein modification. Proteins placed by automatic annotation (unreviewed entries).

Other members. Genes: lspA (C7455_10530, A0A316GGF9)
